# Valine, leucine and isoleucine biosynthesis - Mycobacterium lacus
KEGG pathway mlj00290
Organism: Mycobacterium lacus (Prokaryotes > Bacteria > Actinomycetota > Mycobacterium)
Derived from the reference map by orthology, which does not show that the pathway is active here.
Only part of this genome's gene assignments is listed here.
Class: Metabolism > Amino acid metabolism

Valine/isoleucine biosynthesis, pyruvate => valine / 2-oxobutanoate => isoleucine (module M00019, complete in this genome):
(1) Pyruvate => (S)-2-Acetolactate. (S)-2-Acetolactate + CO2 <=> 2 Pyruvate (R00226, EC 2.2.1.6). Catalysed by acetolactate synthase I/II/III large subunit: ilvX (MLAC_00300), ilvB2 (MLAC_00630), ilvB1 (MLAC_29330), MLAC_34180; acetolactate synthase I/III small subunit: ilvH (MLAC_29320).
(2) (S)-2-Acetolactate <=> 3-Hydroxy-3-methyl-2-oxobutanoic acid (R05071, EC 1.1.1.86). Catalysed by ketol-acid reductoisomerase: ilvC (MLAC_29310).
(3) 3-Hydroxy-3-methyl-2-oxobutanoic acid <=> (R)-2,3-Dihydroxy-3-methylbutanoate. (R)-2,3-Dihydroxy-3-methylbutanoate + NADP+ <=> 3-Hydroxy-3-methyl-2-oxobutanoic acid + NADPH + H+ (R04440, EC 1.1.1.86). Catalysed by ketol-acid reductoisomerase: ilvC.
* Alternative to steps 2-3: (S)-2-Acetolactate => (R)-2,3-Dihydroxy-3-methylbutanoate. (R)-2,3-Dihydroxy-3-methylbutanoate + NADP+ <=> (S)-2-Acetolactate + NADPH + H+ (R04439, EC 1.1.1.86). Catalysed by ketol-acid reductoisomerase: ilvC.
(4) (R)-2,3-Dihydroxy-3-methylbutanoate => 3-Methyl-2-oxobutanoic acid. (R)-2,3-Dihydroxy-3-methylbutanoate <=> 3-Methyl-2-oxobutanoic acid + H2O (R04441, EC 4.2.1.9). Catalysed by dihydroxy-acid dehydratase: ilvD (MLAC_40230).
(5) 3-Methyl-2-oxobutanoic acid => L-Valine. L-Valine + 2-Oxoglutarate <=> 3-Methyl-2-oxobutanoic acid + L-Glutamate (R01214, EC 2.6.1.42). Catalysed by branched-chain amino acid aminotransferase: ilvE (MLAC_22190).
(6) New starting compound: 2-Oxobutanoate => (S)-2-Aceto-2-hydroxybutanoate. Pyruvate + 2-Oxobutanoate <=> (S)-2-Aceto-2-hydroxybutanoate + CO2 (R08648, EC 2.2.1.6). Catalysed by acetolactate synthase I/II/III large subunit: ilvX, ilvB2, ilvB1, MLAC_34180; acetolactate synthase I/III small subunit: ilvH.
(7) (S)-2-Aceto-2-hydroxybutanoate <=> (R)-3-Hydroxy-3-methyl-2-oxopentanoate (R05069, EC 1.1.1.86). Catalysed by ketol-acid reductoisomerase: ilvC.
(8) (R)-3-Hydroxy-3-methyl-2-oxopentanoate <=> (R)-2,3-Dihydroxy-3-methylpentanoate. (R)-2,3-Dihydroxy-3-methylpentanoate + NADP+ <=> (R)-3-Hydroxy-3-methyl-2-oxopentanoate + NADPH + H+ (R05068, EC 1.1.1.86). Catalysed by ketol-acid reductoisomerase: ilvC.
(9) (R)-2,3-Dihydroxy-3-methylpentanoate => (S)-3-Methyl-2-oxopentanoic acid. (R)-2,3-Dihydroxy-3-methylpentanoate <=> (S)-3-Methyl-2-oxopentanoic acid + H2O (R05070, EC 4.2.1.9). Catalysed by dihydroxy-acid dehydratase: ilvD.
(10) (S)-3-Methyl-2-oxopentanoic acid => L-Isoleucine. L-Isoleucine + 2-Oxoglutarate <=> (S)-3-Methyl-2-oxopentanoic acid + L-Glutamate (R02199, EC 2.6.1.42). Catalysed by branched-chain amino acid aminotransferase: ilvE.

Leucine biosynthesis, 2-oxoisovalerate => 2-oxoisocaproate (module M00432, complete in this genome):
(1) 3-Methyl-2-oxobutanoic acid + Acetyl-CoA => alpha-Isopropylmalate. alpha-Isopropylmalate + CoA <=> Acetyl-CoA + 3-Methyl-2-oxobutanoic acid + H2O (R01213, EC 2.3.3.13). Catalysed by 2-isopropylmalate synthase: leuA (MLAC_45650).
(2) alpha-Isopropylmalate <=> (2R,3S)-3-Isopropylmalate. alpha-Isopropylmalate <=> 2-Isopropylmaleate + H2O (R03968, EC 4.2.1.33). Catalysed by 3-isopropylmalate/(R)-2-methylmalate dehydratase large subunit: leuC (MLAC_29210); 3-isopropylmalate/(R)-2-methylmalate dehydratase small subunit: leuD (MLAC_29200). Then: (2R,3S)-3-Isopropylmalate <=> 2-Isopropylmaleate + H2O (R04001, EC 4.2.1.33). Catalysed by 3-isopropylmalate/(R)-2-methylmalate dehydratase large subunit: leuC; 3-isopropylmalate/(R)-2-methylmalate dehydratase small subunit: leuD.
(3) (2R,3S)-3-Isopropylmalate => 4-Methyl-2-oxopentanoate. (2R,3S)-3-Isopropylmalate + NAD+ <=> (2S)-2-Isopropyl-3-oxosuccinate + NADH + H+ (R04426, EC 1.1.1.85). Catalysed by 3-isopropylmalate dehydrogenase: leuB (MLAC_29270). Then: 4-Methyl-2-oxopentanoate + CO2 <=> (2S)-2-Isopropyl-3-oxosuccinate (R01652). Non-enzymatic.

Isoleucine biosynthesis, pyruvate => 2-oxobutanoate (module M00535, partly present):
(1) Pyruvate => (R)-2-Methylmalate. Reaction R07399.
(2) (R)-2-Methylmalate => 2-Methylmaleate. (R)-2-Methylmalate <=> 2-Methylmaleate + H2O (R03896, EC 4.2.1.35). Catalysed by 3-isopropylmalate/(R)-2-methylmalate dehydratase large subunit: leuC; 3-isopropylmalate/(R)-2-methylmalate dehydratase small subunit: leuD.
(3) 2-Methylmaleate => D-erythro-3-Methylmalate. 2-Methylmaleate + H2O <=> D-erythro-3-Methylmalate (R03898, EC 4.2.1.35). Catalysed by 3-isopropylmalate/(R)-2-methylmalate dehydratase large subunit: leuC; 3-isopropylmalate/(R)-2-methylmalate dehydratase small subunit: leuD.
(4) D-erythro-3-Methylmalate => 2-Oxobutanoate. 2-Oxobutanoate + CO2 + NADH + H+ <=> D-erythro-3-Methylmalate + NAD+ (R00994, EC 1.1.1.85). Catalysed by 3-isopropylmalate dehydrogenase: leuB.

Further reactions:
* L-Threonine => 2-Oxobutanoate. L-Threonine <=> 2-Oxobutanoate + Ammonia (R00996, EC 4.3.1.19). Catalysed by threonine dehydratase: ilvA (MLAC_14390).
* 3-Methyl-2-oxobutanoic acid <=> L-Valine. L-Valine + Pyruvate <=> 3-Methyl-2-oxobutanoic acid + L-Alanine (R01215, EC 2.6.1.66). Catalysed by alanine-synthesizing transaminase: aspC (MLAC_38470).
* L-Leucine <=> 4-Methyl-2-oxopentanoate. L-Leucine + 2-Oxoglutarate <=> 4-Methyl-2-oxopentanoate + L-Glutamate (R01090, EC 2.6.1.42). Catalysed by branched-chain amino acid aminotransferase: ilvE.

Modules complete in this genome:
* Valine/isoleucine biosynthesis, pyruvate => valine / 2-oxobutanoate => isoleucine (M00019)
* Isoleucine biosynthesis, threonine => 2-oxobutanoate => isoleucine (M00570)
* Leucine biosynthesis, 2-oxoisovalerate => 2-oxoisocaproate (M00432)
